# Mineral absorption - Galeopterus variegatus (Sunda flying lemur)
KEGG pathway gvr04978
Organism: Galeopterus variegatus (Sunda flying lemur) (Eukaryotes > Animals > Mammals > Dermoptera)
Derived from the reference map by orthology, which does not show that the pathway is active here.
Class: Organismal Systems > Digestive system

Interactions and regulation (reference wiring, genes placed by orthology):
- Key: -> activation, -| inhibition, => induced expression, =| repressed expression, --- binding, -+- dissociation, ..> indirect effect, -/- lost interaction, ... state change.
- Calcitriol --- VDR
- VDR => SLC34A3/SLC34A2/SLC34A1; TRPV6; S100G; ATP2B3 group (ATP2B3, ATP2B1, ATP2B4, ATP2B2); SLC8A1/SLC8A3/SLC8A2
- Calcium cation --- S100G
- S100G -+- Calcium cation
- Copper --- 103590499 [MT1_2]/103590966 [MT1_2]/103595405 [MT1_2]
- 103590499 [MT1_2]/103590966 [MT1_2]/103595405 [MT1_2] --- Zinc cation
- SLC40A1/103585930 [SLC40A1] --- HEPH/HEPHL1
- Fe3+ --- 103597300 [TF]/103597302 [TF]

Genes:
- 103582640: heme oxygenase 1-like [K00510; EC 1.14.14.18]
- HMOX1 (103605520): heme oxygenase 1 [K00510; EC 1.14.14.18]
- FTH1 (103604101): ferritin heavy chain [K00522; EC 1.16.3.1]
- FXYD2 (103588053): sodium/potassium-transporting ATPase subunit gamma [K01538]
- ATP1A3 (103586093): sodium/potassium-transporting ATPase subunit alpha-3 isoform X1 [K01539; EC 7.2.2.13]
- ATP1A4 (103587948): sodium/potassium-transporting ATPase subunit alpha-4 [K01539; EC 7.2.2.13]
- ATP1A2 (103587949): sodium/potassium-transporting ATPase subunit alpha-2 isoform X1 [K01539; EC 7.2.2.13]
- ATP1A1 (103599429): sodium/potassium-transporting ATPase subunit alpha-1 isoform X1 [K01539; EC 7.2.2.13]
- ATP1B2 (103591401): sodium/potassium-transporting ATPase subunit beta-2 [K01540]
- ATP1B3 (103594380): sodium/potassium-transporting ATPase subunit beta-3 [K01540]
- ATP1B1 (103596956): sodium/potassium-transporting ATPase subunit beta-1 [K01540]
- ATP1B4 (103604140): protein ATP1B4 [K01540]
- TRPV6 (103602393): transient receptor potential cation channel subfamily V member 6 [K04975]
- TRPM6 (103595938): transient receptor potential cation channel subfamily M member 6 [K04981; EC 2.7.11.1]
- TRPM7 (103585833): transient receptor potential cation channel subfamily M member 7 [K04982; EC 2.7.11.1]
- CLCN2 (103593910): chloride channel 2 [K05011]
- 103582480: sodium-dependent neutral amino acid transporter B(0)AT1-like [K05334]
- SLC6A19 (103604664): sodium-dependent neutral amino acid transporter B(0)AT1 [K05334]
- SLC8A1 (103589902): sodium/calcium exchanger 1 [K05849]
- SLC8A3 (103595309): sodium/calcium exchanger 3 [K05849]
- SLC8A2 (103601614): sodium/calcium exchanger 2 [K05849]
- ATP2B3 (103593925): plasma membrane calcium-transporting ATPase 3 isoform X1 [K05850; EC 7.2.2.10]
- ATP2B1 (103595892): plasma membrane calcium-transporting ATPase 1 isoform X1 [K05850; EC 7.2.2.10]
- ATP2B4 (103600020): plasma membrane calcium-transporting ATPase 4 isoform X1 [K05850; EC 7.2.2.10]
- ATP2B2 (103604684): plasma membrane calcium-transporting ATPase 2 isoform X1 [K05850; EC 7.2.2.10]
- 103593535: cytochrome b reductase 1 [K08370; EC 7.2.1.3]
- VDR (103595446): vitamin D3 receptor isoform X1 [K08539]
- SLC9A3 (103593892): sodium/hydrogen exchanger 3 [K12040]
- FTL (103587778): LOW QUALITY PROTEIN: ferritin light chain [K13625]
- SLC26A3 (103586176): solute carrier family 26 (chloride anion exchanger), member 3 [K14078]
- SLC5A1 (103601505): sodium/glucose cotransporter 1 isoform X1 [K14158]
- 103608064: sodium/glucose cotransporter 1-like [K14158]
- SLC46A1 (103596205): MFS transporter, PCFT/HCP family, solute carrier family 46 (folate transporter), member 1 [K14613]
- SLC34A3 (103593504): sodium-dependent phosphate transport protein 2C [K14683]
- SLC34A2 (103594033): sodium-dependent phosphate transport protein 2B [K14683]
- SLC34A1 (103594908): sodium-dependent phosphate transport protein 2A [K14683]
- 103585930: solute carrier family 40 member 1-like [K14685]
- SLC40A1 (103609062): solute carrier family 40 member 1 [K14685]
- SLC31A1 (103587270): solute carrier family 31 (copper transporter), member 1 [K14686]
- SLC30A1 (103598295): solute carrier family 30 (zinc transporter), member 1 [K14688]
- SLC26A6 (103584923): solute carrier family 26 member 6 isoform X1 [K14704]
- SLC26A9 (103596762): solute carrier family 26 member 9 [K14706]
- SLC39A4 (103589701): solute carrier family 39 (zinc transporter), member 4 [K14710]
- S100G (103587054): protein S100-G [K14734]
- HEPH (103583856): hephaestin isoform X1 [K14735; EC 1.16.3.1]
- HEPHL1 (103590269): hephaestin-like protein 1 [K14735; EC 1.16.3.1]
- 103597300: LOW QUALITY PROTEIN: inhibitor of carbonic anhydrase-like [K14736]
- 103597302: serotransferrin-like [K14736]
- STEAP1 (103601222): metalloreductase STEAP1 [K14737; EC 1.16.1.-]
- STEAP2 (103601221): metalloreductase STEAP2 [K14738; EC 1.16.1.-]
- 103590499: metallothionein-1E-like [K14739]
- 103590966: metallothionein-1E-like [K14739]
- 103595405: LOW QUALITY PROTEIN: metallothionein-1E-like [K14739]
- ATP7B (103584982): copper-transporting ATPase 2 isoform X1 [K17686; EC 7.2.2.8]
- ATP7A (103600065): copper-transporting ATPase 1 isoform X1 [K17686; EC 7.2.2.8]
- SLC11A2 (103587506): natural resistance-associated macrophage protein 2 isoform X1 [K21398]
- HMOX2 (103587596): heme oxygenase 2 [K21418; EC 1.14.14.18]
